Pathway: Taurine and hypotaurine metabolism - Ornithorhynchus anatinus (platypus)
KEGG pathway oaa00430
Organism: Ornithorhynchus anatinus (platypus) (Eukaryotes > Animals > Mammals > Monotremata)
Projected from a reference pathway through KEGG orthologs, so not all of it need apply to this organism.
Class: Metabolism > Metabolism of other amino acids

[Reactions]
- L-Cysteine => 3-Sulfino-L-alanine. L-Cysteine + Oxygen <=> 3-Sulfino-L-alanine (R00893, EC 1.13.11.20). Catalysed by cysteine dioxygenase: CDO1 (100086382).
- L-Cysteate => Taurine. L-Cysteate <=> Taurine + CO2 (R01682, EC 4.1.1.15). Catalysed by glutamate decarboxylase: GAD2 (100075098), GAD1 (100077642).
- L-Glutamate => 2-Oxoglutarate. L-Glutamate + NAD+ + H2O <=> 2-Oxoglutarate + Ammonia + NADH + H+ (R00243, EC 1.4.1.2). Catalysed by glutamate dehydrogenase: 100092715.
- Taurine => 5-L-Glutamyl-taurine. (5-L-Glutamyl)-peptide + Taurine <=> Peptide + 5-L-Glutamyl-taurine (R01687, EC 2.3.2.2). Catalysed by gamma-glutamyltranspeptidase / glutathione hydrolase: GGT6 (100081657), GGT5 (100088089), GGT1 (100085663).
- 3-Sulfino-L-alanine => Hypotaurine. 3-Sulfino-L-alanine <=> Hypotaurine + CO2 (R02466, EC 4.1.1.15). Catalysed by glutamate decarboxylase: GAD2, GAD1.
- Cysteamine => Hypotaurine. Cysteamine + Oxygen <=> Hypotaurine (R02467, EC 1.13.11.19). Catalysed by cysteamine dioxygenase: ADO (100079506).

[Compounds on the reference map, across all species]
Pyruvate; Acetyl-CoA; L-Glutamate; 2-Oxoglutarate; Acetate; L-Alanine; Acetaldehyde; Sulfite; L-Cysteine; Acetyl phosphate; Taurine; L-Cysteate; Hypotaurine; Sulfoacetaldehyde; 3-Sulfino-L-alanine; Cysteamine; Taurocyamine; N-Phosphotaurocyamine; Taurocholate; 2-Hydroxyethanesulfonate; 5-L-Glutamyl-taurine; Aminoacetaldehyde; Sulfoacetate; Sulfoacetyl-CoA

[Related pathways]
- Cysteine and methionine metabolism; Glutathione metabolism; Pyruvate metabolism; Sulfur metabolism
